L-alanine degradation via dehydrogenase pathway in Tumebacillus avium

Class: Amino-acid degradation. Proteins placed by automatic annotation (unreviewed entries).

Sub-pathway: NH(3) and pyruvate from L-alanine
Step 1 of 1: alanine dehydrogenase (EC 1.4.1.1). Genes: CBW65_21060 (A0A1Y0IRW8)
  L-alanine + NAD(+) + H2O = pyruvate + NH4(+) + NADH + H(+) [RHEA:18405]
